propanoate fermentation to 2-methylbutanoate in Hypericibacter adhaerens
Subsystem of Hypericibacter-adhaerens (paromita98/RECONSTRUCTION-OF-GENOME-SCALE-METABOLIC-MODEL), a genome-scale metabolic model of Hypericibacter adhaerens. It holds 28 reactions and 6 genes.

reaction | equation | compartment | EC | gene rule | PMID
Succinyl-CoA:acetyl-CoA C-acyltransferase | CoA + 3-Oxoadipyl-CoA → Acetyl-CoA + Succinyl-CoA | cytosol | 2.3.1.9, 2.3.1.16 | NZ_CP042582_1_4502391_4503671 or NZ_CP042582_1_4973085_4971922 | -
acetyl-CoA:propanoyl-CoA 2-C-acetyltransferase | Acetyl-CoA + Propionyl-CoA ⇌ CoA + 2-Methylacetoacetyl-CoA | cytosol | 2.3.1.9, 2.3.1.16 | NZ_CP042582_1_4502391_4503671 or NZ_CP042582_1_4973085_4971922 | -
(2S,3S)-3-hydroxy-2-methylbutanoyl-CoA:NAD+ oxidoreductase | NAD + 2-methyl-3-hydroxy-butyryl-CoA ⇌ H+ + NADH + 2-Methylacetoacetyl-CoA | cytosol | 1.1.1.178 | NZ_CP042582_1_294260_294850 or NZ_CP042582_1_5476135_5476893 | -
3-hydroxy-2-methylbutyryl-CoA-dehydrogenase | NAD + 3-Hydroxy-2-methyl-butyryl-CoA ⇌ 2 H+ + NADH + 2-Methylacetoacetyl-CoA | cytosol | 1.1.1.178 | NZ_CP042582_1_294260_294850 or NZ_CP042582_1_5476135_5476893 | -
Acetyl-CoA:propanoate CoA-transferase | Acetyl-CoA + Propionate ⇌ Acetate + Propionyl-CoA | cytosol | 2.8.3.1 | - | -
rxn03798 | Acetate + Lactoyl-CoA ⇌ H+ + L-Lactate + Acetyl-CoA | cytosol | 2.8.3.1 | - | -
butanoyl-CoA:acetyl-CoA C-butanoyltransferase | Acetyl-CoA + Butyryl-CoA ⇌ CoA + 3-Oxohexanoyl-CoA | cytosol | 2.3.1.9, 2.3.1.16 | NZ_CP042582_1_4502391_4503671 or NZ_CP042582_1_4973085_4971922 | -
Octanoyl-CoA:acetyl-CoA C-acyltransferase | Acetyl-CoA + Octanoyl-CoA ⇌ CoA + 3-Oxodecanoyl-CoA | cytosol | 2.3.1.9, 2.3.1.16 | NZ_CP042582_1_4502391_4503671 or NZ_CP042582_1_4973085_4971922 | -
myristoyl-CoA:acetylCoA C-myristoyltransferase | Acetyl-CoA + Myristoyl-CoA ⇌ CoA + 3-Oxopalmitoyl-CoA | cytosol | 2.3.1.9, 2.3.1.16 | NZ_CP042582_1_4502391_4503671 or NZ_CP042582_1_4973085_4971922 | -
Decanoyl-CoA:acetyl-CoA C-acyltransferase | Acetyl-CoA + Decanoyl-CoA ⇌ CoA + 3-Oxododecanoyl-CoA | cytosol | 2.3.1.9, 2.3.1.16 | NZ_CP042582_1_4502391_4503671 or NZ_CP042582_1_4973085_4971922 | -
Hexanoyl-CoA:acetyl-CoA C-acyltransferase | Acetyl-CoA + Hexanoyl-CoA ⇌ CoA + 3-Oxooctanoyl-CoA | cytosol | 2.3.1.9, 2.3.1.16 | NZ_CP042582_1_4502391_4503671 or NZ_CP042582_1_4973085_4971922 | -
rxn03796 | CoA + Benzoyl acetyl-CoA ⇌ H+ + Acetyl-CoA + Benzoyl-CoA | cytosol | 2.3.1.9, 2.3.1.16 | NZ_CP042582_1_4502391_4503671 or NZ_CP042582_1_4973085_4971922 | -
Acyl-CoA:acetyl-CoA C-acyltransferase | Acetyl-CoA + Acyl-CoA ⇌ CoA + 3-Oxoacyl-CoA | cytosol | 2.3.1.9, 2.3.1.16 | NZ_CP042582_1_4502391_4503671 or NZ_CP042582_1_4973085_4971922 | -
Lauroyl-CoA:acetyl-CoA C-acyltransferase | Acetyl-CoA + Lauroyl-CoA ⇌ CoA + 3-Oxotetradecanoyl-CoA | cytosol | 2.3.1.9, 2.3.1.16 | NZ_CP042582_1_4502391_4503671 or NZ_CP042582_1_4973085_4971922 | -
rxn07681 | Acetyl-CoA + OPC6-CoA ⇌ CoA + 3-Oxo-OPC8-CoA | cytosol | 2.3.1.9, 2.3.1.16 | NZ_CP042582_1_4502391_4503671 or NZ_CP042582_1_4973085_4971922 | -
rxn07685 | Acetyl-CoA + OPC4-CoA ⇌ CoA + 3-Oxo-OPC6-CoA | cytosol | 2.3.1.9, 2.3.1.16 | NZ_CP042582_1_4502391_4503671 or NZ_CP042582_1_4973085_4971922 | -
rxn07689 | Acetyl-CoA + (+)-7-Isojasmonic acid CoA ⇌ CoA + 3-Oxo-OPC4-CoA | cytosol | 2.3.1.9, 2.3.1.16 | NZ_CP042582_1_4502391_4503671 or NZ_CP042582_1_4973085_4971922 | -
rxn07727 | Acetyl-CoA + (4Z,7Z,10Z,13Z,16Z,19Z)-Docosahexaenoyl-CoA ⇌ CoA + (6Z,9Z,12Z,15Z,18Z,21Z)-3-Oxotetracosahexa-6,9,12,15,18,21-enoyl-CoA | cytosol | 2.3.1.9, 2.3.1.16 | NZ_CP042582_1_4502391_4503671 or NZ_CP042582_1_4973085_4971922 | -
rxn07743 | Acetyl-CoA + (4Z,7Z,10Z,13Z,16Z)-Docosapentaenoyl-CoA ⇌ CoA + (6Z,9Z,12Z,15Z,18Z)-3-Oxotetracosapenta-6,9,12,15,18-enoyl-CoA | cytosol | 2.3.1.9, 2.3.1.16 | NZ_CP042582_1_4502391_4503671 or NZ_CP042582_1_4973085_4971922 | -
7-methyl-3-oxo-6-octenoyl-CoA:acetyl-CoA C-acyltransferase | CoA + 7-Methyl-3-oxo-6-octenoyl-CoA ⇌ Acetyl-CoA + 5-Methylhex-4-enoyl-CoA | cytosol | 2.3.1.9, 2.3.1.16 | NZ_CP042582_1_4502391_4503671 or NZ_CP042582_1_4973085_4971922 | -
3-methylcrotonyl-CoA:acetyl-CoA C-acyltransferase | CoA + 5-Methyl-3-oxo-4-hexenoyl-CoA ⇌ H+ + Acetyl-CoA + Dimethylacryloyl-CoA | cytosol | 2.3.1.9, 2.3.1.16 | NZ_CP042582_1_4502391_4503671 or NZ_CP042582_1_4973085_4971922 | -
lactoyl-CoA:propanoate CoA-transferase | Propionate + Lactoyl-CoA ⇌ H+ + L-Lactate + Propionyl-CoA | cytosol | 2.8.3.1 | - | -
(S)-3-Hydroxybutanoyl-CoA hydro-lyase | (S)-3-Hydroxybutyryl-CoA ⇌ H2O + Crotonyl-CoA | cytosol | 4.2.1.55 | NZ_CP042582_1_3232088_3231441 or NZ_CP042582_1_5069390_5068545 | -
(3R)-3-Hydroxybutanoyl-CoA hydro-lyase | (R)-3-Hydroxybutanoyl-CoA ⇌ H2O + Crotonyl-CoA | cytosol | 4.2.1.55 | NZ_CP042582_1_3232088_3231441 or NZ_CP042582_1_5069390_5068545 | -
rxn03874 | H2O + H+ + Crotonyl-CoA ⇌ 3-Hydroxybutanoyl-CoA | cytosol | 4.2.1.55 | NZ_CP042582_1_3232088_3231441 or NZ_CP042582_1_5069390_5068545 | -
2-methyl-branched-chain-acyl-CoA:NAD+ 2-oxidoreductase | H+ + NADH + Tiglyl-CoA → NAD + 2-Methylbutyryl-CoA | cytosol | 1.3.8.5, 1.3.1.52 | - | -
acetyl-CoA C-acyltransferase, putative / 3-ketoacyl-CoA thiolase, putative | CoA + 3alpha,7alpha-Dihydroxy-5beta-24-oxocholestanoyl-CoA → Propionyl-CoA + Chenodeoxyglycocholoyl-CoA | cytosol | 2.3.1.9, 2.3.1.16 | NZ_CP042582_1_4502391_4503671 or NZ_CP042582_1_4973085_4971922 | -
3-ketoacyl-CoA thiolase | CoA + 3-Oxostearoyl-CoA → H+ + Acetyl-CoA + Palmitoyl-CoA | cytosol | 2.3.1.9, 2.3.1.16 | NZ_CP042582_1_4502391_4503671 or NZ_CP042582_1_4973085_4971922 | -